MapMan bin: Photosynthesis > photophosphorylation > photosystem II > photosynthetic acclimation > regulatory phosphorylation > phosphatase (PPH1/TAP38)
Species: Erigeron canadensis
Database: MapMan bin assignment (PLAZA 5.0)
Identifier: 1.1.1.5.1.3
Parent bin: Photosynthesis > photophosphorylation > photosystem II > photosynthetic acclimation > regulatory phosphorylation

Genes assigned to this bin (1):
- ECA238G0412
